# Ribosome - Sinorhizobium meliloti GR4
KEGG pathway smeg03010
Organism: Sinorhizobium meliloti GR4 (Prokaryotes > Bacteria > Alphaproteobacteria > Sinorhizobium)
The steps and any description are KEGG's general ones. This genome's genes are matched to them by orthology.
Class: Genetic Information Processing > Translation

[Genes]
- C770_GR4Chr0264: ribosomal protein S1 [K02945]
- C770_GR4Chr1513: ribosomal protein S2, bacterial type [K02967]
- C770_GR4Chr1379: ribosomal protein S3, bacterial type [K02982]
- C770_GR4Chr1838: ribosomal protein S4, bacterial/organelle type [K02986]
- C770_GR4Chr1390: ribosomal protein S5, bacterial/organelle type [K02988]
- C770_GR4Chr1148: ribosomal protein S6 [K02990]
- C770_GR4Chr1369: ribosomal protein S7, bacterial/organelle [K02992]
- C770_GR4Chr1387: Ribosomal protein S8 [K02994]
- C770_GR4Chr1256: Ribosomal protein S9 [K02996]
- C770_GR4Chr1372: ribosomal protein S10, bacterial/organelle [K02946]
- C770_GR4Chr1396: 30S ribosomal protein S11 [K02948]
- C770_GR4Chr1368: ribosomal protein S12, bacterial/organelle [K02950]
- C770_GR4Chr1395: 30S ribosomal protein S13 [K02952]
- C770_GR4Chr1386: Ribosomal protein S14 [K02954]
- C770_GR4Chr0251: ribosomal protein S15, bacterial/organelle [K02956]
- C770_GR4Chr3336: ribosomal protein S16 [K02959]
- C770_GR4Chr1382: 30S ribosomal protein S17 [K02961]
- C770_GR4Chr1147: ribosomal protein S18 [K02963]
- C770_GR4Chr1377: ribosomal protein S19, bacterial/organelle [K02965]
- C770_GR4Chr0376: ribosomal protein S20 [K02968]
- C770_GR4Chr2111: ribosomal protein S21 [K02970]
- C770_GR4Chr2983: ribosomal protein S21 [K02970]
- C770_GR4Chr1361: ribosomal protein L1, bacterial/chloroplast [K02863]
- C770_GR4Chr1376: ribosomal protein L2, bacterial/organellar [K02886]
- C770_GR4Chr1373: 50S ribosomal protein L3, bacterial [K02906]
- C770_GR4Chr1374: 50S ribosomal protein L4, bacterial/organelle [K02926]
- C770_GR4Chr1385: Ribosomal protein L5 [K02931]
- C770_GR4Chr1388: ribosomal protein L6, bacterial type [K02933]
- C770_GR4Chr1363: ribosomal protein L7/L12 [K02935]
- C770_GR4Chr1145: ribosomal protein L9 [K02939]
- C770_GR4Chr1362: Ribosomal protein L10 [K02864]
- C770_GR4Chr1360: 50S ribosomal protein L11 [K02867]
- C770_GR4Chr1257: ribosomal protein L13, bacterial type [K02871]
- C770_GR4Chr1383: ribosomal protein L14, bacterial/organelle [K02874]
- C770_GR4Chr1392: ribosomal protein L15, bacterial/organelle [K02876]
- C770_GR4Chr1380: ribosomal protein L16, bacterial/organelle [K02878]
- C770_GR4Chr1398: ribosomal protein L17 [K02879]
- C770_GR4Chr1389: ribosomal protein L18, bacterial type [K02881]
- C770_GR4Chr3340: ribosomal protein L19, bacterial type [K02884]
- C770_GR4Chr0293: ribosomal protein L20 [K02887]
- C770_GR4Chr3237: ribosomal protein L21 [K02888]
- C770_GR4Chr1378: ribosomal protein L22, bacterial type [K02890]
- C770_GR4Chr1375: Ribosomal protein L23 [K02892]
- C770_GR4Chr1384: ribosomal protein L24, bacterial/organelle [K02895]
- C770_GR4Chr2459: ribosomal protein L25, Ctc-form [K02897]
- C770_GR4Chr3238: ribosomal protein L27 [K02899]
- C770_GR4Chr2780: ribosomal protein L28 [K02902]
- C770_GR4Chr1381: ribosomal protein L29 [K02904]
- C770_GR4Chr1391: ribosomal protein L30, bacterial/organelle [K02907]
- C770_GR4Chr2900: ribosomal protein L31 [K02909]
- C770_GR4Chr3359: ribosomal protein L32 [K02911]
- C770_GR4Chr1311: ribosomal protein L33, bacterial type [K02913]
- C770_GR4Chr0292: ribosomal protein L35 [K02916]
- C770_GR4Chr2913: ribosomal protein L36, bacterial type [K02919]
- C770_GR4Chr0072: 16S ribosomal RNA [K01977]
- C770_GR4Chr2715: 16S ribosomal RNA [K01977]
- C770_GR4Chr3107: 16S ribosomal RNA [K01977]
- C770_GR4Chr0075: 23S ribosomal RNA [K01980]
- C770_GR4Chr2710: 23S ribosomal RNA [K01980]
- C770_GR4Chr3102: 23S ribosomal RNA [K01980]
- C770_GR4Chr0077: 5S ribosomal RNA [K01985]
- C770_GR4Chr2709: 5S ribosomal RNA [K01985]
- C770_GR4Chr3101: 5S ribosomal RNA [K01985]
